Organism: Paenalicyclobacillus ferrooxydans. Proteins placed by automatic annotation (unreviewed entries).

Sub-pathway: 7,8-dihydroneopterin triphosphate from GTP
Step 1 of 1: GTP cyclohydrolase I (EC 3.5.4.16). Genes: folE (AN477_17460, A0A0P9CS92), folE (AN477_12890, A0A0P9CUH5)
  GTP + H2O = 7,8-dihydroneopterin 3'-triphosphate + formate + H(+) [RHEA:17473]

Pathway: 7,8-dihydroneopterin triphosphate biosynthesis (cofactor biosynthesis) in Paenalicyclobacillus ferrooxydans.
